Organism: Tannockella kyphosi BP52G, genome GCF_021054785.1 (Erysipelotrichia); 11 of 12 orthologous groups of one pathway present.

- ArgA, N-acetylglutamate synthase (COG1246; EC 2.3.1.1): LRR82_RS10200 (WP_249029340.1, 160 aa)
  L-glutamate + acetyl-CoA = N-acetyl-L-glutamate + CoA + H(+)
- ArgJ, Glutamate N-acetyltransferase (ornithine transacetylase) (COG1364; EC 2.3.1.1;EC 2.3.1.35): LRR82_RS01565 (WP_249029769.1, 407 aa)
  L-glutamate + acetyl-CoA = N-acetyl-L-glutamate + CoA + H(+); N(2)-acetyl-L-ornithine + L-glutamate = N-acetyl-L-glutamate + L-ornithine
- ArgB, N-acetylglutamate kinase (COG0548; EC 2.7.2.8): LRR82_RS01570 (WP_249029770.1, 291 aa)
  N-acetyl-L-glutamate + ATP = N-acetyl-L-glutamyl 5-phosphate + ADP
- ArgC, N-acetyl-gamma-glutamylphosphate reductase (COG0002; EC 1.2.1.38): LRR82_RS01560 (WP_249029768.1, 345 aa)
  N-acetyl-L-glutamate 5-semialdehyde + phosphate + NADP(+) = N-acetyl-L-glutamyl 5-phosphate + NADPH + H(+)
- ArgD, Acetylornithine aminotransferase (COG4992; EC 2.6.1.11;EC 2.6.1.17): LRR82_RS04060 (WP_249030249.1, 393 aa)
  N(2)-acetyl-L-ornithine + 2-oxoglutarate = N-acetyl-L-glutamate 5-semialdehyde + L-glutamate; N-succinyl-(2S,6S)-2,6-diaminopimelate + 2-oxoglutarate = (S)-2-succinylamino-6-oxoheptanedioate + L-glutamate
- ArgE, Acetylornithine deacetylase (COG0624; EC 3.5.1.16): LRR82_RS06375 (WP_249028602.1, 467 aa), LRR82_RS06830 (WP_249028689.1, 454 aa)
  N(2)-acetyl-L-ornithine + H2O = L-ornithine + acetate
- CarA, Carbamoylphosphate synthase small subunit (COG0505; EC 6.3.5.5): LRR82_RS09000 (WP_249029093.1, 356 aa)
  hydrogencarbonate + L-glutamine + 2 ATP + H2O = carbamoyl phosphate + L-glutamate + 2 ADP + phosphate + 2 H(+)
- CarB, Carbamoylphosphate synthase large subunit (COG0458; EC 6.3.5.5): LRR82_RS05480 (WP_249030524.1, 395 aa), LRR82_RS08995 (WP_249029092.1, 1065 aa)
  hydrogencarbonate + L-glutamine + 2 ATP + H2O = carbamoyl phosphate + L-glutamate + 2 ADP + phosphate + 2 H(+)
- ArgF, Ornithine carbamoyltransferase (COG0078; EC 2.1.3.3): LRR82_RS01515 (WP_249029759.1, 329 aa)
  carbamoyl phosphate + L-ornithine = L-citrulline + phosphate + H(+)
- ArgG, Argininosuccinate synthase (COG0137; EC 6.3.4.5): LRR82_RS01530 (WP_249029762.1, 402 aa)
  L-citrulline + L-aspartate + ATP = 2-(N(omega)-L-arginino)succinate + AMP + diphosphate + H(+)
- ArgH, Argininosuccinate lyase (COG0165; EC 4.3.2.1): LRR82_RS01525 (WP_249029761.1, 462 aa)
  2-(N(omega)-L-arginino)succinate = fumarate + L-arginine
Not found in this genome: ArgD (COG0160)

Pathway or system: Arginine biosynthesis.
